Glutathione metabolism in Sinorhizobium americanum

Class: Sulfur metabolism. Proteins placed by automatic annotation (unreviewed entries).

Member: gamma-glutamyltransferase (EC 2.3.2.2); glutathione gamma-glutamate hydrolase (EC 3.4.19.13). Genes: ggt (SAMCFNEI73_pC0507, A0A1L3LVY2)
  an N-terminal (5-L-glutamyl)-[peptide] + an alpha-amino acid = 5-L-glutamyl amino acid + an N-terminal L-alpha-aminoacyl-[peptide] [RHEA:23904]
  glutathione + H2O = L-cysteinylglycine + L-glutamate [RHEA:28807]
  an S-substituted glutathione + H2O = an S-substituted L-cysteinylglycine + L-glutamate [RHEA:59468]
